RNA biosynthesis > transcriptional activation > HSF (heat shock) transcription factor
Arabidopsis thaliana, MapMan bin assignment (Mercator4 X4, Ensembl Plants 39)

Identifier: 15.7.13
Parent bin: RNA biosynthesis > transcriptional activation

Genes assigned to this bin (24):
RHA1, HSFC1, HSF A4A, AT4G19630, HSF1, HSF4, HSFB4, AT-HSFA5, HSFA2, HSFA8, AT-HSFB2B, AT4G18870, HSFA7A, HSFA1D, AT1G77570, HSFA6A, AT-HSFA7B, HSFB3, HSFA9, HSFA3, HSFA1E, HSFA6B, HSF3, HSFB2A
